Organism: Physcomitrium patens
Source: MapMan bin assignment (PLAZA 5.0)

Genes assigned to this bin (2):
- LOC112286784 (DNA damage-binding protein 1)
- LOC112292408 (DNA damage-binding protein 1a)

MapMan bin: Protein homeostasis > ubiquitin-proteasome system > ubiquitin-fold protein conjugation > Cullin-based ubiquitylation complexes > CUL4-DDB1 E3 ubiquitin ligase complexes > core adapter component DDB1
Identifier: 19.2.2.8.3.2
Parent bin: Protein homeostasis > ubiquitin-proteasome system > ubiquitin-fold protein conjugation > Cullin-based ubiquitylation complexes > CUL4-DDB1 E3 ubiquitin ligase complexes
